starch degradation II

Organism: Arabidopsis thaliana Ler
Source: LerCyc enzyme list, placed on PMN pathways by enzyme name (computationally predicted pathway/genome database)

Identifier: PWY-6724
Synonyms: starch mobilization in chloroplast stroma; transitory starch degradation in chloroplast stroma; starch degradation in chloroplast stroma
Pathway class: Starch Degradation
Linked pathways: starch -> starch biosynthesis; D-GLUCOSE -> to cytosol -> sucrose biosynthesis I (from photosynthesis)
Evidence in the reference record: computational, experimental
References: PMID 12508068, 10907795, 15286293, 20443193, 11468361, 9750347, 9761796, 11359613, 12508060, 10652124, 20192737, 17631522, 20018599, 19141707

Summary (from the reference record of this pathway):
General Background Plants accumulate and mobilize starch in both photosynthetic tissue (leaves) and non-photosynthetic storage tissues (such as tuber and seed endosperm). In leaves, starch is synthesized during the light period and is degraded during the dark period. In storage tissues, starch is degraded during tuber sprouting and seed germinating. Except for seed endosperm where starch degradation occurs in an acellular tissue, starch degradation generally occurs in the plastids (chloroplast of leaves and amyloplast of tubers) where starch accumulates. Isoforms of the starch degradation enzymes are also found and in many cases abundant in extra-plastidic subcellular locations in leaves and tubers. Their physiological functions are not well understood [PMID 20192737]. About This Pathway In leaves, starch biosynthesis leads to the formation of granules in the chloroplast stroma during the light period and the granules are degraded during the dark period. The starch granules have very complex structures. Starch is composed of two different polyglucan chains, amylopectins and α-amyloses. The amylopectin chains form double helices that are tightly packed in layers of crystalline lamellae. Starch degradation must proceed from the outside of these granules and requires the disruption of the tight association between amylopectin chains [PMID 20192737]. Recent work has helped to reveal multiple enzymes that are involved in making the exterior polyglucan chains on the starch polymers more accessible to hydrolytic degradation. Notably, in Arabidopsis two enzymes, glucan, water dikinase (GWD) [PMID 16914145, 17666166] and phosphoglucan, water dikinase (PWD) [PMID 15686522, 15618411] sequentially catalyze the addition of phosphate to the C6 and then the C3 residues of glucosyl residues in the amylopectin chains to move them from an insoluble to a soluble state [PMID 19325165, 20192737]. The SEX4 glucan phosphatase can help to make these soluble chains better substrates for the hydrolytic activity of β-amylases by removing the phosphates residues [PMID 20192737]. β-amylases such as BAM3 remove maltose units from the α-1,4-linked unbranched chains of the amylopectin. Maltose is then transported out of the chloroplast for inclusion in various cytosolic sugar metabolism pathways. As BAM3 and other chloroplastic β-amylases release maltose from the exposed chains, they eventually encounter branch points introduced by α-1,6-linked glucosyl residues. Glucoses linked in this manner are not substrates for β-amylases so these enzymes cannot act on the exposed chains again until a debranching enzyme, such as isoamylase 3 (ISA3) removes the α-1,6 linkages. Chloroplastic β-amylases can then continue to release maltose units for export. Malto-oligosaccharide chains containing fewer than four glucosyl residues can be acted on by DPE1 or other chloroplastic disproportionating enzymes to release glucose. This glucose is also be transported to the cytosol for use in sugar metabolism [PMID 20192737]. Though it is not depicted in this pathway, Chloroplastic β-amylases enzymes also likey act on any α-1,4-linked-malto-oligosaccharide chains that are free in the stroma that contain at least four glucose residues [PMID 20192737]. In some species, including Chlamydomonas reinhardtii [PMID 17018036]and Oryza sativa (rice) [PMID 18621947], the malto-oligosaccharides may also be broken down to α-D-glucose 1-phosphate by malto-oligosaccharide phosphorylase enzymes (see reaction). Although a chloroplastic enzyme with this activity can be found in Arabidopsis (PHS1), there is no evidence that it actually participates in starch degradation in that species [PMID 15173560]. In general, the potential in planta role of these enzymes in starch degradation remains a matter of on-going debate and investigation [PMID 20192737].

Steps:
1. starch + n ATP + n H2O => a 6-phosphogluco-amylopectin + n AMP + n phosphate (EC 2.7.9.4; RXN-12203)
   no enzyme is linked to this step in the database
2. a 6-phosphogluco-amylopectin + n ATP + n H2O => a 6-phosphogluco-3-phosphogluco-amylopectin + n AMP + n phosphate (EC 2.7.9.5; RXN-12204)
   enzyme: 6-phosphoglucan starch, water dikinase, encoded by GENE-AXX17_AT5G00280, GENE-AXX17_AT5G26400
3. a 6-phosphogluco-3-phosphogluco-amylopectin + n H2O => an exposed unphosphorylated, unbranched malto-oligosaccharide tail on amylopectin + n phosphate (EC 3.1.3; RXN-12277)
   enzyme: 6-phosophogluco-3-phosphogluco-starch phosphatase, encoded by GENE-AXX17_AT3G46610, GENE-AXX17_AT3G00610
4. a 6-phosphogluco-amylopectin + n H2O => an exposed unphosphorylated, unbranched malto-oligosaccharide tail on amylopectin + n phosphate (EC 3.1.3; RXN-12276)
   enzyme: 6-phosophogluco-starch phosphatase, encoded by GENE-AXX17_AT3G46610, GENE-AXX17_AT3G00610
   follows step 1
5. an exposed unphosphorylated, unbranched malto-oligosaccharide tail on amylopectin + n H2O => maltose + an exposed unphosphorylated, (α-1,6)-branched malto-oligosaccharide tail on amylopectin (EC 3.2.1.2; RXN-12279)
   no enzyme is linked to this step in the database
   follows step 3
6. an exposed unphosphorylated, (α-1,6)-branched malto-oligosaccharide tail on amylopectin + n H2O => amylopectin + n linear malto-oligosaccharide (EC 3.2.1.68; RXN-12280)
   no enzyme is linked to this step in the database
   follows step 7
7. a linear malto-oligosaccharide + H2O => a linear malto-oligosaccharide + maltose (EC 3.2.1.2; RXN-12384)
   no enzyme is linked to this step in the database
8. a glucan + maltotriose <=> a glucan + D-glucopyranose (EC 2.4.1.25; RXN-12391)
   no enzyme is linked to this step in the database
9. an exposed unphosphorylated, unbranched malto-oligosaccharide tail on amylopectin + n H2O => amylopectin + maltose (EC 3.2.1.2; RXN-12278)
   no enzyme is linked to this step in the database
   follows step 3, 4

Genes (4): GENE-AXX17_AT5G00280, GENE-AXX17_AT5G26400, GENE-AXX17_AT3G46610, GENE-AXX17_AT3G00610
